MapMan bin: Photosynthesis > photophosphorylation > photosystem I > assembly and maintenance > assembly factor (PSA2)
Species: Salvia bowleyana
Database: MapMan bin assignment (PLAZA 5.0)
Identifier: 1.1.4.3.7
Parent bin: Photosynthesis > photophosphorylation > photosystem I > assembly and maintenance

Genes assigned to this bin (1):
- SalBow6G7140
